MapMan bin: Lipid metabolism > fatty acid biosynthesis > acetyl-CoA generation > plastidial pyruvate dehydrogenase complex > E1 pyruvate dehydrogenase subcomplex
Species: Amborella trichopoda
Database: MapMan bin assignment (PLAZA 5.0)
Identifier: 5.1.2.2.1
Parent bin: Lipid metabolism > fatty acid biosynthesis > acetyl-CoA generation > plastidial pyruvate dehydrogenase complex
Child terms with annotated genes: Lipid metabolism > fatty acid biosynthesis > acetyl-CoA generation > plastidial pyruvate dehydrogenase complex > E1 pyruvate dehydrogenase subcomplex > subunit alpha (2); Lipid metabolism > fatty acid biosynthesis > acetyl-CoA generation > plastidial pyruvate dehydrogenase complex > E1 pyruvate dehydrogenase subcomplex > subunit beta (1)

Lipid metabolism > fatty acid biosynthesis > acetyl-CoA generation > plastidial pyruvate dehydrogenase complex > E1 pyruvate dehydrogenase subcomplex > subunit alpha (2):
ATR0304G006, ATR0743G158

Lipid metabolism > fatty acid biosynthesis > acetyl-CoA generation > plastidial pyruvate dehydrogenase complex > E1 pyruvate dehydrogenase subcomplex > subunit beta (1):
ATR1098G091
